Organism: Desulfonispora thiosulfatigenes DSM 11270. Proteins placed by automatic annotation (unreviewed entries).

Sub-pathway: phosphatidylethanolamine from CDP-diacylglycerol
Step 2 of 2: phosphatidylserine decarboxylase (EC 4.1.1.65). Genes: psd (SAMN00017405_2116, A0A1W1VHS6)
  a 1,2-diacyl-sn-glycero-3-phospho-L-serine + H(+) = a 1,2-diacyl-sn-glycero-3-phosphoethanolamine + CO2 [RHEA:20828]

Pathway: phosphatidylethanolamine biosynthesis (phospholipid metabolism) in Desulfonispora thiosulfatigenes DSM 11270.
